Cell wall organisation > cutin and suberin > cuticular lipid formation > alkane-forming pathway > CER1-CER3 alkane-forming complex > electron supply module > NADH:cytochrome-b5 reductase (CBR)
Daucus carota, MapMan bin assignment (PLAZA 5.0)

Identifier: 21.9.1.7.1.3.1
Parent bin: Cell wall organisation > cutin and suberin > cuticular lipid formation > alkane-forming pathway > CER1-CER3 alkane-forming complex > electron supply module

Genes assigned to this bin (1):
- DCAR_020640
